Carbon fixation pathways in prokaryotes - Tatumella ptyseos
KEGG pathway tpty00720
Organism: Tatumella ptyseos (Prokaryotes > Bacteria > Enterobacteria > Tatumella)
Genes are placed on KEGG's reference pathway by orthology. The organism may not use every step.
Class: Metabolism > Energy metabolism

[Phosphate acetyltransferase-acetate kinase pathway, acetyl-CoA => acetate (module M00579, complete in this genome)]
1) Acetyl-CoA <=> Acetyl phosphate. Acetyl-CoA + Orthophosphate <=> CoA + Acetyl phosphate (R00230, EC 2.3.1.8). Catalysed by phosphate acetyltransferase: pta (NCTC11468_02515).
2) Acetyl phosphate <=> Acetate. ATP + Acetate <=> ADP + Acetyl phosphate (R00315, EC 2.7.2.1). Catalysed by acetate kinase: ackA_1 (NCTC11468_02513), ackA_2 (NCTC11468_02514).

[Reductive citrate cycle (Arnon-Buchanan cycle) (module M00173, partly present)]
1) Acetyl-CoA => Pyruvate. 2 Reduced ferredoxin + Acetyl-CoA + CO2 + 2 H+ <=> 2 Oxidized ferredoxin + Pyruvate + CoA (R01196, EC 1.2.7.1). Catalysed by pyruvate-ferredoxin/flavodoxin oxidoreductase: porA (NCTC11468_02467). Alternatively: Pyruvate + CoA + Oxidized flavodoxin <=> Acetyl-CoA + CO2 + Reduced flavodoxin (R10866, EC 1.2.8.1). Catalysed by pyruvate-ferredoxin/flavodoxin oxidoreductase: porA.
2) Pyruvate => Phosphoenolpyruvate. Reaction R00199 or R00206. No gene is listed for this step.
3) Phosphoenolpyruvate => Oxaloacetate. Orthophosphate + Oxaloacetate <=> H2O + Phosphoenolpyruvate + CO2 (R00345, EC 4.1.1.31). Catalysed by phosphoenolpyruvate carboxylase: ppc_1 (NCTC11468_03676).
4) Oxaloacetate => (S)-Malate. Reaction R00342. No gene is listed for this step.
5) (S)-Malate <=> Fumarate. (S)-Malate <=> Fumarate + H2O (R01082, EC 4.2.1.2). Catalysed by fumarate hydratase, class I: fumA (NCTC11468_00475); fumarate hydratase, class II: fumC (NCTC11468_01797).
6) Fumarate <=> Succinate. Quinone + Succinate <=> Hydroquinone + Fumarate (R02164, EC 1.3.5.1). Catalysed by succinate dehydrogenase flavoprotein subunit: sdhA (NCTC11468_01211); succinate dehydrogenase iron-sulfur subunit: sdhB (NCTC11468_01212); succinate dehydrogenase cytochrome b subunit: sdhC (NCTC11468_01209); succinate dehydrogenase membrane anchor subunit: sdhD (NCTC11468_01210). Alternatively: Succinate + NAD+ <=> Fumarate + NADH + H+ (R00402, EC 1.3.1.6). Catalysed by fumarate reductase (NADH): ifcA (NCTC11468_00478).
7) Succinate => Succinyl-CoA. ATP + Succinate + CoA <=> ADP + Orthophosphate + Succinyl-CoA (R00405, EC 6.2.1.5). Catalysed by succinyl-CoA synthetase alpha subunit: sucD (NCTC11468_01217); succinyl-CoA synthetase beta subunit: sucC_1 (NCTC11468_01215).
8) Succinyl-CoA => 2-Oxoglutarate. Reaction R01197. No gene is listed for this step.
9) 2-Oxoglutarate => Isocitrate. Isocitrate + NADP+ <=> 2-Oxoglutarate + CO2 + NADPH + H+ (R00267, EC 1.1.1.42). Catalysed by isocitrate dehydrogenase: icd_1 (NCTC11468_01543).
10) Isocitrate => cis-Aconitate. Isocitrate <=> cis-Aconitate + H2O (R01900, EC 4.2.1.3). Catalysed by aconitate hydratase 2 / 2-methylisocitrate dehydratase: acnB (NCTC11468_03060).
11) cis-Aconitate => Citrate. Citrate <=> cis-Aconitate + H2O (R01325, EC 4.2.1.3). Catalysed by aconitate hydratase 2 / 2-methylisocitrate dehydratase: acnB.
12) Citrate => (3S)-Citryl-CoA. Reaction R01322. No gene is listed for this step.
13) (3S)-Citryl-CoA => Oxaloacetate + Acetyl-CoA. Reaction R00354. No gene is listed for this step.

[Further reactions]
Acetyl-CoA => Malonyl-CoA. ATP + Acetyl-CoA + HCO3- <=> ADP + Orthophosphate + Malonyl-CoA (R00742, EC 6.4.1.2). Catalysed by acetyl-CoA carboxylase, biotin carboxylase subunit: accC (NCTC11468_00237); acetyl-CoA carboxylase carboxyl transferase subunit alpha: accA (NCTC11468_03011); acetyl-CoA carboxylase carboxyl transferase subunit beta: accD (NCTC11468_02527); acetyl-CoA carboxylase biotin carboxyl carrier protein: accB (NCTC11468_00238).
Acetoacetyl-CoA => Acetyl-CoA. 2 Acetyl-CoA <=> CoA + Acetoacetyl-CoA (R00238, EC 2.3.1.9). Catalysed by acetyl-CoA C-acetyltransferase: phbA (NCTC11468_01908).
10-Formyltetrahydrofolate => 5,10-Methenyltetrahydrofolate. 5,10-Methenyltetrahydrofolate + H2O <=> 10-Formyltetrahydrofolate + H+ (R01655, EC 3.5.4.9). Catalysed by methylenetetrahydrofolate dehydrogenase (NADP+) / methenyltetrahydrofolate cyclohydrolase: folD_1 (NCTC11468_01123).
5,10-Methenyltetrahydrofolate => 5,10-Methylenetetrahydrofolate. 5,10-Methylenetetrahydrofolate + NADP+ <=> 5,10-Methenyltetrahydrofolate + NADPH (R01220, EC 1.5.1.5). Catalysed by methylenetetrahydrofolate dehydrogenase (NADP+) / methenyltetrahydrofolate cyclohydrolase: folD_1.
5,10-Methylenetetrahydrofolate => 5-Methyltetrahydrofolate. 5-Methyltetrahydrofolate + NAD+ <=> 5,10-Methylenetetrahydrofolate + NADH + H+ (R07168, EC 1.5.1.54). Catalysed by methylenetetrahydrofolate reductase (NADH): metF_1 (NCTC11468_03678).
Acetate => Acetyl-CoA. ATP + Acetate + CoA <=> AMP + Diphosphate + Acetyl-CoA (R00235, EC 6.2.1.1). Catalysed by acetyl-CoA synthetase: acs (NCTC11468_03339).

[Modules complete in this genome]
Phosphate acetyltransferase-acetate kinase pathway, acetyl-CoA => acetate (M00579)
